Pathway: Inositol phosphate metabolism - Halomonas qaidamensis
KEGG pathway hqd00562
Organism: Halomonas qaidamensis (Prokaryotes > Bacteria > other Gammaproteobacteria > Halomonas)
Derived from the reference map by orthology, which does not show that the pathway is active here.
Class: Metabolism > Carbohydrate metabolism

Reactions
  1D-myo-Inositol 3-phosphate => myo-Inositol. 1D-myo-Inositol 3-phosphate + H2O <=> myo-Inositol + Orthophosphate (R01187, EC 3.1.3.25). Catalysed by myo-inositol-1(or 4)-monophosphatase: K1Y77_03210, K1Y77_08895.
  Inositol 1-phosphate => myo-Inositol. Inositol 1-phosphate + H2O <=> myo-Inositol + Orthophosphate (R01185, EC 3.1.3.25). Catalysed by myo-inositol-1(or 4)-monophosphatase: K1Y77_03210, K1Y77_08895.
  3-Oxopropanoate => Acetyl-CoA. 3-Oxopropanoate + CoA + NAD+ <=> Acetyl-CoA + CO2 + NADH + H+ (R00705, EC 1.2.1.18, 1.2.1.27). Catalysed by malonate-semialdehyde dehydrogenase (acetylating) / methylmalonate-semialdehyde dehydrogenase: K1Y77_12265, K1Y77_12540.
  3-Oxopropanoate => Acetyl-CoA. 3-Oxopropanoate + CoA + NADP+ <=> Acetyl-CoA + CO2 + NADPH + H+ (R00706, EC 1.2.1.18). Catalysed by malonate-semialdehyde dehydrogenase (acetylating) / methylmalonate-semialdehyde dehydrogenase: K1Y77_12265, K1Y77_12540.
  Glycerone phosphate => D-Glyceraldehyde 3-phosphate. D-Glyceraldehyde 3-phosphate <=> Glycerone phosphate (R01015, EC 5.3.1.1). Catalysed by triosephosphate isomerase (TIM): tpiA (K1Y77_01460).
  myo-Inositol 4-phosphate => myo-Inositol. myo-Inositol 4-phosphate + H2O <=> myo-Inositol + Orthophosphate (R01186, EC 3.1.3.25). Catalysed by myo-inositol-1(or 4)-monophosphatase: K1Y77_03210, K1Y77_08895.
